Inorganic Ion Transport and Metabolism in Marivirga tractuosa DSM 4126
Subsystem of EMBL GEMs Marivirga tractuosa DSM 4126, a genome-scale metabolic model of Marivirga tractuosa DSM 4126. It holds 22 reactions and 14 genes.
The model file names no subsystems; reactions are grouped by the subsystem or pathway that their identifiers have in BiGG, VMH, KEGG or MetaCyc, so a group may be only a fragment of its pathway.

1. Calcium / sodium antiporter (1:1) (CAt6pp)
   Calcium [cytosol] + Sodium [periplasm] <-> Sodium [cytosol] + Calcium [periplasm]
   Genes: WP_013454062.1 or WP_081457043.1

2. Chloride transport out via proton antiport (2:1) (periplasm) (CLt3_2pp)
   H+ [cytosol] + 2 Chloride [periplasm] -> 2 Chloride [cytosol] + H+ [periplasm]
   Genes: WP_013454283.1

3. Cobalt (Co+2) transport out via proton antiport (periplasm) (COBALT2t3pp)
   Co2+ [cytosol] + H+ [periplasm] -> H+ [cytosol] + Co2+ [periplasm]
   Genes: WP_013454183.1

4. Cuprous Oxidase (Cu+1) (CU1Opp), EC 1.16.3
   4 Cu+ + 4 H+ + O2 -> 4 Cu2+ + 2 H2O  (periplasm)
   Genes: WP_013454223.1 or WP_013454231.1

5. Copper transport in via permease (no H+) (CU2tpp)
   Cu2+ [periplasm] -> Cu2+ [cytosol]

6. Ferroxidase (FEROpp), EC 1.16.3.1
   4 Fe2+ + 4 H+ + O2 -> 4 Fe3+ + 2 H2O  (periplasm)
   Genes: WP_013454223.1 or WP_013454231.1

7. Iron (III) transport via ABC system (periplasm to cytoplasm) (FE3abcpp), EC 3.6.3.30
   ATP [cytosol] + H2O [cytosol] + Fe3+ [periplasm] -> ADP [cytosol] + Fe3+ [cytosol] + H+ [cytosol] + Phosphate [cytosol]
   Genes: WP_013453799.1 and WP_013453800.1 and WP_013453801.1

8. Magnesium (Mg+2) ABC transporter (ubtake, periplasm) (MG2uabcpp), EC 3.6.3.2
   ATP [cytosol] + H2O [cytosol] + Magnesium [periplasm] -> ADP [cytosol] + H+ [cytosol] + Magnesium [cytosol] + Phosphate [cytosol]
   Genes: WP_013453644.1

9. Manganese (Mn+2) transport out via proton antiport (periplasm) (MN2t3pp)
   Mn2+ [cytosol] + H+ [periplasm] -> H+ [cytosol] + Mn2+ [periplasm]
   Genes: WP_013454183.1

10. Sodium transport out via proton antiport (cytoplasm to periplasm) (NAt3pp)
   Sodium [cytosol] + H+ [periplasm] -> H+ [cytosol] + Sodium [periplasm]
   Genes: WP_013452239.1 or WP_013455756.1

11. Ammonia reversible transport (periplasm) (NH4tpp)
   Ammonium [periplasm] <-> Ammonium [cytosol]
   Genes: none (spontaneous)

12. Nickle (Ni+2) transport out via proton antiport (periplasm) (NI2t3pp)
   Nickel [cytosol] + H+ [periplasm] -> H+ [cytosol] + Nickel [periplasm]
   Genes: WP_013454183.1

13. Nitrate transport in via nitrite antiport (periplasm) (NO3t7pp)
   Nitrite [cytosol] + Nitrate [periplasm] -> Nitrate [cytosol] + Nitrite [periplasm]

14. O2 transport via diffusion (periplasm) (O2tpp)
   O2 [periplasm] <-> O2 [cytosol]
   Genes: none (spontaneous)

15. Sulfate transport in via proton symport (periplasm to cytoplasm) (SO4t2pp)
   H+ [periplasm] + Sulfate [periplasm] -> H+ [cytosol] + Sulfate [cytosol]

16. Thiosulfate transport via ABC system (periplasm) (TSULabcpp), EC 3.6.3.25
   ATP [cytosol] + H2O [cytosol] + Thiosulfate [periplasm] -> ADP [cytosol] + H+ [cytosol] + Phosphate [cytosol] + Thiosulfate [cytosol]

17. Cadmium (Cd+2) transport out via proton antiport (periplasm) (CD2t3pp)
   Cadmium [cytosol] + H+ [periplasm] -> H+ [cytosol] + Cadmium [periplasm]
   Genes: WP_013454183.1

18. Cadmium (+2) transport in via permease (no H+) (CD2tpp)
   Cadmium [periplasm] -> Cadmium [cytosol]

19. Potassium transport in via proton symport (periplasm) (Kt2pp)
   H+ [periplasm] + Potassium [periplasm] -> H+ [cytosol] + Potassium [cytosol]
   Genes: WP_013454626.1

20. Potassium transport out via proton antiport (periplasm) (Kt3pp)
   Potassium [cytosol] + H+ [periplasm] -> H+ [cytosol] + Potassium [periplasm]
   Genes: WP_013454287.1

21. Zinc (Zn+2) transport out via proton antiport (periplasm) (ZN2t3pp)
   Zinc [cytosol] + H+ [periplasm] -> H+ [cytosol] + Zinc [periplasm]
   Genes: WP_013454183.1

22. Zinc transport in via permease (no H+) (ZN2tpp)
   Zinc [periplasm] -> Zinc [cytosol]

Genes: WP_013454062.1, WP_081457043.1, WP_013454183.1, WP_013454283.1, WP_013454223.1, WP_013454231.1, WP_013453799.1, WP_013453800.1, WP_013453801.1, WP_013454626.1, WP_013454287.1, WP_013453644.1, WP_013452239.1, WP_013455756.1